# Coenzyme metabolism > NAD/NADP biosynthesis > NAD synthase

Organism: Coffea canephora
Source: MapMan bin assignment (PLAZA 5.0)

Genes assigned to this bin (2):
- Cc05_g02370
- Cc08_g16460

Identifier: 7.9.4
Parent bin: Coenzyme metabolism > NAD/NADP biosynthesis
